Menaquinone biosynthesis in Stenotrophomonas maltophilia K279a

Genome GCF_000072485.1 (Gammaproteobacteria); 4 of 12 orthologous groups present.

- MenF, Isochorismate synthase (COG1169; EC 5.4.4.2): SMLT_RS13420 (WP_012480511.1, 397 aa)
  chorismate = isochorismate
- MenH, 2-succinyl-6-hydroxy-2,4-cyclohexadiene-1-carboxylate synthase (COG0596; EC 4.2.99.20): SMLT_RS00965 (WP_012478769.1, 296 aa), SMLT_RS02415 (WP_012478984.1, 270 aa), SMLT_RS03655 (WP_044569526.1, 308 aa), SMLT_RS04025 (WP_005408161.1, 313 aa), SMLT_RS05905 (WP_044569642.1, 264 aa), SMLT_RS08475 (WP_012479750.1, 231 aa), SMLT_RS10035 (WP_012479970.1, 428 aa), SMLT_RS12020 (WP_012480274.1, 317 aa), SMLT_RS12360 (WP_012480329.1, 292 aa), SMLT_RS12655 (WP_043033599.1, 315 aa), SMLT_RS13295 (WP_012480490.1, 273 aa), SMLT_RS13700 (WP_012480554.1, 274 aa), SMLT_RS17290 (WP_012481022.1, 331 aa), SMLT_RS17365 (WP_012481030.1, 305 aa), SMLT_RS21155 (WP_012481536.1, 259 aa), SMLT_RS21375 (WP_012481565.1, 508 aa), SMLT_RS21525 (WP_012481588.1, 233 aa), SMLT_RS22015 (WP_012481654.1, 284 aa)
  5-enolpyruvoyl-6-hydroxy-2-succinyl-cyclohex-3-ene-1-carboxylate = (1R,6R)-6-hydroxy-2-succinyl-cyclohexa-2,4-diene-1-carboxylate + pyruvate
- MenE/FadK, O-succinylbenzoic acid-CoA ligase (COG0318; EC 6.2.1.26): SMLT_RS00975 (WP_012478770.1, 552 aa), SMLT_RS10750 (WP_012480081.1, 558 aa), SMLT_RS12380 (WP_012480333.1, 548 aa)
  2-succinylbenzoate + ATP + CoA = 2-succinylbenzoyl-CoA + AMP + diphosphate
- FadM, 1,4-dihydroxy-2-naphthoyl-CoA hydrolase (COG0824; EC 3.1.2.28): SMLT_RS06175 (WP_012479452.1, 135 aa), SMLT_RS14865 (WP_012480739.1, 181 aa), SMLT_RS17670 (WP_012481069.1, 143 aa), SMLT_RS17950 (WP_012481107.1, 145 aa), SMLT_RS21625 (WP_005411603.1, 143 aa)
  1,4-dihydroxy-2-naphthoyl-CoA + H2O = 1,4-dihydroxy-2-naphthoate + CoA + H(+)
Not found in this genome: MenD (COG1165), MenC (COG1441), MenB (COG0447), MenA (COG1575), MqnA (COG1427), Add (COG1816), MtnN (COG0775), MqnD (COG2107)
